Fatty Acid Degradation in Azospirillum lipoferum R1C
Subsystem of EMBL GEMs Azospirillum lipoferum R1C, a genome-scale metabolic model of Azospirillum lipoferum R1C. It holds 3 reactions and 9 genes.
The model file names no subsystems; reactions are grouped by the subsystem or pathway that their identifiers have in BiGG, VMH, KEGG or MetaCyc, so a group may be only a fragment of its pathway.

1. Acyl-CoA dehydrogenase (butanoyl-CoA), EC 1.3.99.2
   Crotonoyl-CoA + H+ + NADH => Butanoyl-CoA + NAD+  (cytosol)
   Genes: WP_085551980.1 or WP_085552337.1 or WP_085554124.1 or WP_085558168.1

2. Acyl-CoA dehydrogenase (hexanoyl-CoA), EC 1.3.1.44
   H+ + Trans-Hex-2-enoyl-CoA + NADH => Hexanoyl-CoA (n-C6:0CoA) + NAD+  (cytosol)
   Genes: WP_085551980.1 or WP_085552337.1 or WP_085554124.1

3. Fatty acid  CoA ligase  tetradecanoate
   ATP + CoA + Tetradecanoate (n-C14:0) => AMP + Diphosphate + Tetradecanoyl-CoA (n-C14:0CoA)  (cytosol)
   Genes: WP_085552215.1 or WP_085552335.1 or WP_085553169.1 or WP_085554233.1 or WP_085555227.1

Genes: WP_085551980.1, WP_085552337.1, WP_085554124.1, WP_085558168.1, WP_085552215.1, WP_085552335.1, WP_085553169.1, WP_085554233.1, WP_085555227.1